Organism: Quercus lobata
Source: MapMan bin assignment (PLAZA 5.0)

DsDNA helicase (1):
QL02p014921

MapMan bin: DNA damage response > interstrand crosslink (ICL) repair
Identifier: 14.8
Parent bin: DNA damage response
Child terms with annotated genes: DNA damage response > interstrand crosslink (ICL) repair > dsDNA helicase (FANCJ) (1)
